Isopentenyl diphosphate biosynthesis via DXP pathway in Mycolicibacterium brumae

Class: Isoprenoid biosynthesis. Proteins placed by automatic annotation (unreviewed entries).

Sub-pathway: isopentenyl diphosphate from 1-deoxy-D-xylulose 5-phosphate
Step 1 of 6: 1-deoxy-D-xylulose-5-phosphate reductoisomerase (EC 1.1.1.267). Genes: dxr (CQY22_012115, A0A2G5P8J1)
  2-C-methyl-D-erythritol 4-phosphate + NADP(+) = 1-deoxy-D-xylulose 5-phosphate + NADPH + H(+) [RHEA:13717]
Step 2 of 6: 2-C-methyl-D-erythritol 4-phosphate cytidylyltransferase (EC 2.7.7.60). Genes: ispD (CQY22_014530, A0A2G5P6K6)
  2-C-methyl-D-erythritol 4-phosphate + CTP + H(+) = 4-CDP-2-C-methyl-D-erythritol + diphosphate [RHEA:13429]
Step 3 of 6: 4-(cytidine 5'-diphospho)-2-C-methyl-D-erythritol kinase (EC 2.7.1.148). Genes: ispE (CQY22_004205, A0A2G5PFN6)
  4-CDP-2-C-methyl-D-erythritol + ATP = 4-CDP-2-C-methyl-D-erythritol 2-phosphate + ADP + H(+) [RHEA:18437]
Step 4 of 6: 2-C-methyl-D-erythritol 2,4-cyclodiphosphate synthase (EC 4.6.1.12). Genes: ispF (CQY22_014525, A0A2G5P6I2)
  4-CDP-2-C-methyl-D-erythritol 2-phosphate = 2-C-methyl-D-erythritol 2,4-cyclic diphosphate + CMP [RHEA:23864]
Step 5 of 6: (E)-4-hydroxy-3-methylbut-2-enyl-diphosphate synthase (flavodoxin) (EC 1.17.7.3). Genes: ispG (CQY22_012105, A0A2G5P9F4)
  (2E)-4-hydroxy-3-methylbut-2-enyl diphosphate + oxidized [flavodoxin] + H2O + 2 H(+) = 2-C-methyl-D-erythritol 2,4-cyclic diphosphate + reduced [flavodoxin] [RHEA:43604]
Step 6 of 6: 4-hydroxy-3-methylbut-2-enyl diphosphate reductase (EC 1.17.7.4). Genes: ispH (CQY22_003770, A0A2G5PEM8)
  isopentenyl diphosphate + 2 oxidized [2Fe-2S]-[ferredoxin] + H2O = (2E)-4-hydroxy-3-methylbut-2-enyl diphosphate + 2 reduced [2Fe-2S]-[ferredoxin] + 2 H(+) [RHEA:24488]
  dimethylallyl diphosphate + 2 oxidized [2Fe-2S]-[ferredoxin] + H2O = (2E)-4-hydroxy-3-methylbut-2-enyl diphosphate + 2 reduced [2Fe-2S]-[ferredoxin] + 2 H(+) [RHEA:24825]
